Organism: Rothia aeria F0474. Proteins placed by automatic annotation (unreviewed entries).

Sub-pathway: FAD from FMN
Step 1 of 1: FAD synthase (EC 2.7.7.2); riboflavin kinase (EC 2.7.1.26). Genes: ribF (HMPREF1324_0438, I0UQT9)
  FMN + ATP + H(+) = FAD + diphosphate [RHEA:17237]
  riboflavin + ATP = FMN + ADP + H(+) [RHEA:14357]

Pathway: FAD biosynthesis (cofactor biosynthesis) in Rothia aeria F0474.
